Proline degradation in Curtobacterium flaccumfaciens pv. flaccumfaciens BRIP 70614

Genome GCF_017909455.1 (Actinomycetota); 2 of 2 orthologous groups present.

- AdhE, Succinate-semialdehyde dehydrogenase (COG1012; EC 1.2.1.16): JG550_RS00145 (WP_244993507.1, 486 aa), JG550_RS00160 (WP_209129457.1, 454 aa), JG550_RS00210 (WP_209129446.1, 484 aa), JG550_RS00735 (WP_209129334.1, 1189 aa), JG550_RS04150 (WP_209130140.1, 503 aa), JG550_RS07010 (WP_209130728.1, 1160 aa), JG550_RS09125 (WP_209132152.1, 513 aa), JG550_RS09915 (WP_071403735.1, 513 aa), JG550_RS11995 (WP_244993496.1, 473 aa)
  (1) succinate semialdehyde + NADP(+) + H2O = succinate + NADPH + 2 H(+). (2) succinate semialdehyde + NAD(+) + H2O = succinate + NADH + 2 H(+)
- PutA, Proline dehydrogenase (COG0506; EC 1.5.5.2): JG550_RS00735 (WP_209129334.1, 1189 aa), JG550_RS07010 (WP_209130728.1, 1160 aa)
  L-proline + a quinone = (S)-1-pyrroline-5-carboxylate + a quinol + H(+)
